# Lysine degradation - Paraglaciecola sp. T6c
KEGG pathway pat00310
Organism: Paraglaciecola sp. T6c (Prokaryotes > Bacteria > other Gammaproteobacteria > Paraglaciecola)
Projected from a reference pathway through KEGG orthologs, so not all of it need apply to this organism.
Class: Metabolism > Amino acid metabolism

Reactions:
* 5-Oxopentanoate <=> Glutarate. 5-Oxopentanoate + NAD+ + H2O <=> Glutarate + NADH + H+ (R02401, EC 1.2.1.20). Catalysed by succinate-semialdehyde dehydrogenase / glutarate-semialdehyde dehydrogenase: Patl_0896, Patl_1911.
* Glutaryl-CoA => Crotonoyl-CoA. Glutaryl-CoA + Electron-transferring flavoprotein <=> Crotonoyl-CoA + Reduced electron-transferring flavoprotein + CO2 (R02488, EC 1.3.8.6). Catalysed by glutaryl-CoA dehydrogenase: Patl_3993.
* Crotonoyl-CoA => (S)-3-Hydroxybutanoyl-CoA. (S)-3-Hydroxybutanoyl-CoA <=> Crotonoyl-CoA + H2O (R03026, EC 4.2.1.17). Catalysed by 3-hydroxyacyl-CoA dehydrogenase / enoyl-CoA hydratase / 3-hydroxybutyryl-CoA epimerase: Patl_1664; 3-hydroxyacyl-CoA dehydrogenase / enoyl-CoA hydratase / 3-hydroxybutyryl-CoA epimerase / enoyl-CoA isomerase: Patl_0201.
* (S)-3-Hydroxybutanoyl-CoA <=> Acetoacetyl-CoA. (S)-3-Hydroxybutanoyl-CoA + NAD+ <=> Acetoacetyl-CoA + NADH + H+ (R01975, EC 1.1.1.35). Catalysed by 3-hydroxyacyl-CoA dehydrogenase / enoyl-CoA hydratase / 3-hydroxybutyryl-CoA epimerase: Patl_1664; 3-hydroxyacyl-CoA dehydrogenase / enoyl-CoA hydratase / 3-hydroxybutyryl-CoA epimerase / enoyl-CoA isomerase: Patl_0201.
* Acetoacetyl-CoA => Acetyl-CoA. 2 Acetyl-CoA <=> CoA + Acetoacetyl-CoA (R00238, EC 2.3.1.9). Catalysed by acetyl-CoA C-acetyltransferase: Patl_2923.
* (R)-2-Hydroxyglutarate <=> 2-Oxoglutarate (R13036, EC 1.1.-.-). Catalysed by (R)-2-hydroxyglutarate dehydrogenase: Patl_1746.
* [Dihydrolipoyllysine-residue succinyltransferase] S-glutaryldihydrolipoyllysine => Glutaryl-CoA. Glutaryl-CoA + Enzyme N6-(dihydrolipoyl)lysine <=> CoA + [Dihydrolipoyllysine-residue succinyltransferase] S-glutaryldihydrolipoyllysine (R02571, EC 2.3.1.61). Catalysed by 2-oxoglutarate dehydrogenase E2 component (dihydrolipoamide succinyltransferase): Patl_1800.
* Enzyme N6-(dihydrolipoyl)lysine => Enzyme N6-(lipoyl)lysine. Enzyme N6-(dihydrolipoyl)lysine + NAD+ <=> Enzyme N6-(lipoyl)lysine + NADH + H+ (R07618, EC 1.8.1.4). Catalysed by dihydrolipoyl dehydrogenase: Patl_3352.
* D-Lysine <=> 6-Amino-2-oxohexanoate. D-Lysine + 2-Oxo acid <=> 6-Amino-2-oxohexanoate + D-Amino acid (R02851, EC 2.6.1.21). Catalysed by D-alanine transaminase: Patl_4024.
* 4-Trimethylammoniobutanal => 4-Trimethylammoniobutanoate. 4-Trimethylammoniobutanal + NAD+ + H2O <=> 4-Trimethylammoniobutanoate + NADH + H+ (R03283, EC 1.2.1.3). Catalysed by aldehyde dehydrogenase (NAD+): Patl_3760.
